Organism: Pelagerythrobacter marensis. Proteins placed by automatic annotation (unreviewed entries).

Sub-pathway: adenosylcobalamin from cob(II)yrinate a,c-diamide
Step 2 of 7: corrinoid adenosyltransferase (EC 2.5.1.17). Genes: AM2010_2027 (A0A0G3XBX2)
  2 cob(II)alamin + reduced [electron-transfer flavoprotein] + 2 ATP = 2 adenosylcob(III)alamin + 2 triphosphate + oxidized [electron-transfer flavoprotein] + 3 H(+) [RHEA:28671]
  2 cob(II)yrinate a,c diamide + reduced [electron-transfer flavoprotein] + 2 ATP = 2 adenosylcob(III)yrinate a,c-diamide + 2 triphosphate + oxidized [electron-transfer flavoprotein] + 3 H(+) [RHEA:11528]

Pathway: adenosylcobalamin biosynthesis (cofactor biosynthesis) in Pelagerythrobacter marensis.
